One carbon pool by folate - Candidatus Midichloria mitochondrii
KEGG pathway mmn00670
Organism: Candidatus Midichloria mitochondrii (Prokaryotes > Bacteria > Alphaproteobacteria > Midichloria)
Derived from the reference map by orthology, which does not show that the pathway is active here.
Class: Metabolism > Metabolism of cofactors and vitamins

## C1-unit interconversion, prokaryotes (module M00140, partly present)
1. Tetrahydrofolate <=> 5,10-Methylenetetrahydrofolate. 5,10-Methylenetetrahydrofolate + Glycine + H2O <=> Tetrahydrofolate + L-Serine (R00945, EC 2.1.2.1). Catalysed by glycine hydroxymethyltransferase: glyA (midi_00070).
2. 5,10-Methylenetetrahydrofolate <=> 5,10-Methenyltetrahydrofolate. 5,10-Methylenetetrahydrofolate + NADP+ <=> 5,10-Methenyltetrahydrofolate + NADPH (R01220, EC 1.5.1.5). Catalysed by methylenetetrahydrofolate dehydrogenase (NADP+) / methenyltetrahydrofolate cyclohydrolase: folD (midi_00572).
3. 5,10-Methenyltetrahydrofolate <=> 10-Formyltetrahydrofolate. 5,10-Methenyltetrahydrofolate + H2O <=> 10-Formyltetrahydrofolate + H+ (R01655, EC 3.5.4.9). Catalysed by methylenetetrahydrofolate dehydrogenase (NADP+) / methenyltetrahydrofolate cyclohydrolase: folD.
4. 10-Formyltetrahydrofolate <=> Tetrahydrofolate. Reaction R00943. No gene is listed for this step.

## Further reactions
* L-Methionine => S-Adenosyl-L-methionine. Orthophosphate + Diphosphate + S-Adenosyl-L-methionine <=> ATP + L-Methionine + H2O (R00177, EC 2.5.1.6). Catalysed by S-adenosylmethionine synthetase: metK (midi_01197).
* 5,10-Methylenetetrahydrofolate <=> Tetrahydrofolate. 5,10-Methylenetetrahydrofolate + dUMP + NADPH + H+ <=> Tetrahydrofolate + dTMP + NADP+ (R06613, EC 2.1.1.148). Catalysed by thymidylate synthase (FAD): midi_00610.
* Folinic acid => 5,10-Methenyltetrahydrofolate. ATP + Folinic acid + H+ <=> ADP + Orthophosphate + 5,10-Methenyltetrahydrofolate (R02301, EC 6.3.3.2). Catalysed by 5-formyltetrahydrofolate cyclo-ligase: midi_00467.

## Other genes on the map
* lpd (midi_00078): dihydrolipoamide dehydrogenase [K00382; EC 1.8.1.4]
* lpd (midi_00692): dihydrolipoamide dehydrogenase [K00382; EC 1.8.1.4]
